One subsystem of EMBL GEMs Helicobacter jaachi MIT 09 6949, a genome-scale metabolic model of Helicobacter jaachi MIT 09 6949: 3 reactions and 9 genes.
The model file names no subsystems; reactions are grouped by the subsystem or pathway that their identifiers have in BiGG, VMH, KEGG or MetaCyc, so a group may be only a fragment of its pathway.

1. FRD5, EC 1.3.99.1
   Fumarate + Menaquinol 6 -> Succinate + Menaquinone 6  (cytosol)
   Genes: WP_034354473.1 and WP_034354475.1 and WP_034354477.1

2. 2-oxoglutarate synthase (rev), EC 1.2.7.3
   2-Oxoglutarate + CoA + H+ + Oxidized ferredoxin -> CO2 + Succinyl-CoA + Reduced ferredoxin  (cytosol)
   Genes: WP_034351987.1 and WP_034351990.1 and WP_034351993.1 and WP_081946208.1

3. Pyruvate carboxylase, EC 6.4.1.1
   ATP + Bicarbonate + Pyruvate -> ADP + H+ + Oxaloacetate + Phosphate  (cytosol)
   Genes: WP_034352962.1 or (WP_034352962.1 and WP_034353662.1)

Subsystem: TCA cycle